UMP biosynthesis via salvage pathway in Slackia exigua ATCC 700122

Class: Pyrimidine metabolism. Proteins placed by automatic annotation (unreviewed entries).

Sub-pathway: UMP from uracil
Step 1 of 1: uracil phosphoribosyltransferase (EC 2.4.2.9). Genes: upp (HMPREF0762_00860, D0WGA9)
  UMP + diphosphate = 5-phospho-alpha-D-ribose 1-diphosphate + uracil [RHEA:13017]
